Organism: Solanum lycopersicum
Source: MapMan bin assignment (MapMan store resource 539)

Genes assigned to this bin (1):
- Solyc03g124010

MapMan bin: RNA biosynthesis > RNA polymerase II-dependent transcription > transcription termination > helicase (SEN1)
Identifier: 15.3.6.1
Parent bin: RNA biosynthesis > RNA polymerase II-dependent transcription > transcription termination
